Putrescine degradation in Ptilorrhoa leucosticta

Class: Amine and polyamine degradation. Proteins placed by automatic annotation (unreviewed entries).

Sub-pathway: N-acetylputrescine from putrescine
Step 1 of 1: diamine N-acetyltransferase (EC 2.3.1.57). Genes: Sat1 (PTILEU_R10668, A0A7K8LZW8)
  an alkane-alpha,omega-diamine + acetyl-CoA = an N-acetylalkane-alpha,omega-diamine + CoA + H(+) [RHEA:11116]
  spermidine + acetyl-CoA = N(1)-acetylspermidine + CoA + H(+) [RHEA:28150]
  spermine + acetyl-CoA = N(1)-acetylspermine + CoA + H(+) [RHEA:33099]
